A KEGG organism pathway
Organism: Paenibacillus tundrae (Prokaryotes > Bacteria > Bacilli > Paenibacillus)
The steps and any description are KEGG's general ones. This genome's genes are matched to them by orthology.
Only part of this genome's gene assignments is listed here.

Interactions and regulation (reference wiring, genes placed by orthology)
  V6W81_11190 [cheD] activates V6W81_05570 [mcp]/V6W81_09470 [mcp]/V6W81_21330 [mcp].
  V6W81_05570 [mcp]/V6W81_09470 [mcp]/V6W81_21330 [mcp] activates V6W81_17770 [cheA].

Genes
  fliG (V6W81_11060): flagellar motor switch protein FliG [K02410]
  fliM (V6W81_11115): flagellar motor switch protein FliM [K02416]
  V6W81_05570: methyl-accepting chemotaxis protein [K03406]
  V6W81_09470: methyl-accepting chemotaxis protein [K03406]
  V6W81_21330: methyl-accepting chemotaxis protein [K03406]
  V6W81_17770: chemotaxis protein CheA [K03407; EC 2.7.13.3]
  V6W81_11190: chemotaxis protein CheD [K03411; EC 3.5.1.44]

This pathway is Bacterial chemotaxis - Paenibacillus tundrae.
KEGG pathway ptun02030
Class: Cellular Processes > Cell motility
